Organism: Sulfuriroseicoccus oceanibius. Proteins placed by automatic annotation (unreviewed entries).

Sub-pathway: S-adenosyl-L-methionine from L-methionine
Step 1 of 1: methionine adenosyltransferase (EC 2.5.1.6). Genes: metK (G3M56_004730, A0A6B3L8W6)
  L-methionine + ATP + H2O = S-adenosyl-L-methionine + phosphate + diphosphate [RHEA:21080]

Pathway: S-adenosyl-L-methionine biosynthesis (amino-acid biosynthesis) in Sulfuriroseicoccus oceanibius.
